brassinosteroid biosynthesis II

Organism: Phaseolus vulgaris
Source: CommonbeanCyc enzyme list, placed on PMN pathways by enzyme name (computationally predicted pathway/genome database)

Reaction steps:
1. campesterol => campest-4-en-3β-ol (EC 5.3.3.1; RXN-709)
   no enzyme is linked to this step in the database
2. campest-4-en-3β-ol + NAD+ => campest-4-en-3-one + NADH + H+ (EC 1.1.1.357; RXN-710)
   no enzyme is linked to this step in the database
3. H+ + campest-4-en-3-one + dioxygen + NADPH => (22α)-hydroxy-campest-4-en-3-one + H2O + NADP+ (EC 1.14.13; RXN-4231)
   enzyme: campest-4-en-3-one hydroxylase, encoded by Phvul.002G029700, Phvul.008G147500, Phvul.003G253100
4. H+ + campesterol + dioxygen + NADPH => (22α)-hydroxy-campesterol + H2O + NADP+ (EC 1.14.13; RXN-4225)
   enzyme: campesterol,NADPH:oxygen oxidoreductase, encoded by Phvul.002G029700, Phvul.008G147500, Phvul.003G253100
5. (22α)-hydroxy-campesterol + an oxidized electron carrier => (22α)-hydroxy-campest-4-en-3-one + a reduced two electron carrier (EC 1.1.99; RXN-4226)
   no enzyme is linked to this step in the database
6. H+ + (22α)-hydroxy-campest-4-en-3-one + NADPH => (22S,24R)-22-hydroxy-5α-ergostan-3-one + NADP+ (EC 1.3.1; RXN-4229)
   no enzyme is linked to this step in the database
   follows step 3
7. H+ + campest-4-en-3-one + NADPH => (5α)-campestan-3-one + NADP+ (EC 1.3.1; RXN-711)
   no enzyme is linked to this step in the database
   follows step 2
8. H+ + (5α)-campestan-3-one + dioxygen + NADPH => (22S,24R)-22-hydroxy-5α-ergostan-3-one + H2O + NADP+ (EC 1.14.13; RXN-4230)
   no enzyme is linked to this step in the database
9. (22S,24R)-22-hydroxy-5α-ergostan-3-one + a reduced two electron carrier => 6-deoxocathasterone + an oxidized electron carrier (EC 1.1; RXN-4228)
   no enzyme is linked to this step in the database
   follows step 6
10. (5α)-campestan-3-one + a reduced two electron carrier => campestanol + an oxidized electron carrier (EC 1.1; RXN-712)
   no enzyme is linked to this step in the database
   follows step 7
11. H+ + campestanol + dioxygen + NADPH => 6-deoxocathasterone + H2O + NADP+ (EC 1.14.13; RXN-773)
   enzyme: campestanol hydroxylase, encoded by Phvul.002G029700, Phvul.008G147500, Phvul.003G253100
12. 6-deoxocathasterone + dioxygen + a reduced two electron carrier => 6-deoxoteasterone + H2O + an oxidized electron carrier (EC 1.14.99; RXN-774)
   enzyme: 6-deoxocathasterone hydroxylase, encoded by Phvul.008G224600, Phvul.001G242200
   follows step 9
13. 6-deoxoteasterone + an oxidized electron carrier => 3-dehydro-6-deoxoteasterone + a reduced two electron carrier (EC 1.1; RXN-775)
   no enzyme is linked to this step in the database
14. (22S,24R)-22-hydroxy-5α-ergostan-3-one + dioxygen + NADPH + H+ => 3-dehydro-6-deoxoteasterone + NADP+ + H2O (EC 1.14.13.112; RXN-11101)
   enzyme: (22S)-22-hydroxy-5alpha-campestan-3-one C-23 hydroxylase, encoded by Phvul.002G167400, Phvul.010G139600, Phvul.003G258400
   follows step 6
15. H+ + (22α)-hydroxy-campest-4-en-3-one + NADPH + dioxygen => (22R,23R)-22,23-dihydroxy-campest-4-en-3-one + NADP+ + H2O (EC 1.14.13; RXN-11530)
   enzyme: (22S)-22-hydroxy-campest-4-en-3-one C-23 hydroxylase, encoded by Phvul.002G167400, Phvul.010G139600, Phvul.003G258400
   follows step 5
16. H+ + (22α)-hydroxy-campesterol + NADPH + dioxygen => (22R,23R)-22,23-dihydroxycampesterol + NADP+ + H2O (EC 1.14.13; RXN-11529)
   enzyme: (22S)-22-hydroxy-campesterol C-23 hydroxylase, encoded by Phvul.002G167400, Phvul.010G139600, Phvul.003G258400
   follows step 4
17. (22R,23R)-22,23-dihydroxycampesterol + an oxidized electron carrier => (22R,23R)-22,23-dihydroxy-campest-4-en-3-one + a reduced two electron carrier (EC 1.1.99; RXN-11533)
   no enzyme is linked to this step in the database
18. (22R,23R)-22,23-dihydroxy-campest-4-en-3-one + a reduced two electron carrier => 3-dehydro-6-deoxoteasterone + an oxidized electron carrier (EC 1.1; RXN-11534)
   no enzyme is linked to this step in the database
   follows step 15
19. 3-dehydro-6-deoxoteasterone + a reduced two electron carrier => 6-deoxotyphasterol + an oxidized electron carrier (EC 1.1; RXN-776)
   no enzyme is linked to this step in the database
   follows step 14, 13
20. a reduced two electron carrier + (22S,24R)-22-hydroxy-5α-ergostan-3-one => 3-epi-6-deoxocathasterone + an oxidized electron carrier (EC 1.1.99; RXN-11532)
   no enzyme is linked to this step in the database
   follows step 6
21. H+ + 3-epi-6-deoxocathasterone + NADPH + dioxygen => 6-deoxotyphasterol + NADP+ + H2O (EC 1.14.13; RXN-11531)
   enzyme: 3-epi-6-deoxocathasterone C-23 hydroxylase, encoded by Phvul.002G167400, Phvul.010G139600, Phvul.003G258400

Genes (8): Phvul.002G029700, Phvul.008G147500, Phvul.003G253100, Phvul.008G224600, Phvul.001G242200, Phvul.002G167400, Phvul.010G139600, Phvul.003G258400

Identifier: PWY-2582
Synonyms: brassinosteroid biosynthesis - C-22 oxidation branch
Pathway class: Brassinosteroid Biosynthesis
Part of: superpathway of C28 brassinosteroid biosynthesis
Linked pathways: 6-deoxotyphasterol -> brassinosteroid biosynthesis I
Evidence in the reference record: experimental
References: PMID 10377996, 12376657, 17138693

Summary (from the reference record of this pathway):
Brassinosteroids are steroidal hormones that regulate the growth and development of plants. Brassinosteroids are C27, C28 and C29 steroids depending on their C-24 alkyl substituents. More than 50 free, naturally occurring brassinosteroids have been identified in plants, of which brassinolide (BL) is the most biologically active C28, and together with its C28 congeners, is distributed widely in the plant kingdom [PMID 15012241]. The biosynthesis pathway of brassinolide was initially elucidated using cultured Catharanthus roseus cells. Extensive metabolic studies suggested parallel-branched brassinolide pathways, namely the early and late C-6 oxidation pathways [PMID 14502988]. It has been proposed that the late C-6 oxidation pathway plays a predominant role in the light, whereas the early C-6 oxidation pathway is dominant in the dark (see brassinosteroid biosynthesis I) [PMID 10982435]. Recent studies suggest that there is a crosstalk between these parallel pathways, implying that they are not totally autonomous. The operation of an early C-22 oxidation branch of the brassinosteroid biosynthetic pathway has also been demonstrated [PMID 12376657]. The existence of this alternative biosynthesis branch has been postulated from the study of the Arabidopsis thaliana sax1 and det2 mutants. This novel bypass pathway is composed of C22-hydroxylated compounds. The sax1 phenotype could be rescued by application of synthetic 22α-hydroxy-campest-4-en-3-one and 22α-hydroxy-5α-campestan-3-one. These compounds have since been detected in planta [PMID 12376657, 11489171]. This C22α-hydroxy pathway seems to be active in the dark as, under those conditions, its compounds can also phenotypically restore dwf4 and det2 [PMID 10377996]. The Arabidopsis DWF4 which encodes a CYP90B1 monooxygenase was subsequently cloned. In vitro kinetic analysis showed that the Km value for campesterol was 9 times lower than that for campestanol, and that the catalytic efficiency (Kcat/Km) for campesterol was 325 times higher than that for campestanol [PMID 16460510]. In Arabidopsis seedlings, the concentration of campesterol was found to be 58 times higher than that of campestanol. Taken together it suggests that campesterol is the major substrate of CYP90B1 and that the C-22 hydroxylation branch is the main route of brassinosteroid biosynthesis in plants (at least in Arabidopsis) [PMID 16460510]. Additional shortcuts by C-23 hydroxylation have also been detected recently [PMID 17138693].
